# Cutin, suberine and wax biosynthesis - Gossypium raimondii
KEGG pathway gra00073
Organism: Gossypium raimondii (Eukaryotes > Plants > Eudicots > Mallow family)
Projected from a reference pathway through KEGG orthologs, so not all of it need apply to this organism.
Class: Metabolism > Lipid metabolism

Reactions:
- Long-chain aldehyde => Alkane. Long-chain aldehyde <=> Alkane + CO (R09466, EC 4.1.99.5). Catalysed by aldehyde decarbonylase: 105792677, 105779994, 105779995, 105773703, 105774362.
- Hexadecanoic acid => 16-Hydroxypalmitate. Hexadecanoic acid + [Reduced NADPH---hemoprotein reductase] + Oxygen <=> 16-Hydroxypalmitate + [Oxidized NADPH---hemoprotein reductase] + H2O (R09451, EC 1.14.14.80, 1.14.-.-). Catalysed by fatty acid omega-hydroxylase: 105792235, 105791610, 105765232, 105802706; long-chain fatty acid omega-monooxygenase: 105764502.
- Feruloyl-CoA + 16-Hydroxypalmitate => 16-Feruloyloxypalmitate. Feruloyl-CoA + 16-Hydroxypalmitate <=> CoA + 16-Feruloyloxypalmitate (R09106, EC 2.3.1.188). Catalysed by omega-hydroxypalmitate O-feruloyl transferase: 105788665, 105792737, 105768959, 105772265, 105771736, 105780143, 105778045.
- 16-Hydroxypalmitate <=> 16-Oxopalmitate (R09448, EC 1.1.-.-). Catalysed by fatty acid omega-hydroxy dehydrogenase: 105768816, 105776467.
- 16-Hydroxypalmitate => 10,16-Dihydroxyhexadecanoic acid. 16-Hydroxypalmitate + NADPH + Oxygen + H+ <=> 10,16-Dihydroxyhexadecanoic acid + NADP+ + H2O (R09460, EC 1.14.-.-). Catalysed by cytochrome P450 family 77 subfamily A: 105763629, 105777365, 105778321, 105774036.
- (9Z)-Octadecenoic acid => 18-Hydroxyoleate. (9Z)-Octadecenoic acid + [Reduced NADPH---hemoprotein reductase] + Oxygen <=> 18-Hydroxyoleate + [Oxidized NADPH---hemoprotein reductase] + H2O (R09452, EC 1.14.14.80). Catalysed by long-chain fatty acid omega-monooxygenase: 105761893, 105788721, 105765892; long-chain fatty acid omega-monooxygenase: 105764502.
- 18-Hydroxyoleate <=> 18-Oxooleate (R09455, EC 1.1.-.-). Catalysed by fatty acid omega-hydroxy dehydrogenase: 105768816, 105776467.
- 18-Hydroxyoleate => 9,10-Epoxy-18-hydroxystearate. 18-Hydroxyoleate + Lipid hydroperoxide <=> 9,10-Epoxy-18-hydroxystearate + Alcohol (R09463, EC 1.11.2.3). Catalysed by peroxygenase: 105785648, 105798763, 105798820, 105798821, 105798822, 105777529, 105764370, 105776008, 105780627.
- Docosanoic acid => 22-Hydroxydocosanoate. Docosanoic acid + NADPH + Oxygen + H+ <=> 22-Hydroxydocosanoate + NADP+ + H2O (R09454, EC 1.14.-.-). Catalysed by fatty acid omega-hydroxylase: 105780488.
- 22-Hydroxydocosanoate <=> 22-Oxodocosanoate (R09456, EC 1.1.-.-). Catalysed by fatty acid omega-hydroxy dehydrogenase: 105768816, 105776467.
- (9Z)-Octadecenoic acid => 9,10-Epoxystearate. (9Z)-Octadecenoic acid + Lipid hydroperoxide <=> 9,10-Epoxystearate + Alcohol (R09462, EC 1.11.2.3). Catalysed by peroxygenase: 105785648, 105798763, 105798820, 105798821, 105798822, 105777529, 105764370, 105776008, 105780627.
- 9,10-Epoxystearate => 9,10-Epoxy-18-hydroxystearate. 9,10-Epoxystearate + NADPH + Oxygen + H+ <=> 9,10-Epoxy-18-hydroxystearate + NADP+ + H2O (R09453, EC 1.14.-.-). Catalysed by fatty acid omega-hydroxylase: 105792294, 105784338, 128042382.
- Long-chain acyl-CoA <=> Wax ester (R09474, EC 2.3.1.20). Catalysed by diacylglycerol/phytol O-acyltransferase: 105795263, 105798017, 105802390.
- Long-chain acyl-CoA => Long-chain alcohol. Long-chain acyl-CoA + 2 NADPH + 2 H+ <=> Long-chain alcohol + 2 NADP+ + CoA (R10104, EC 1.2.1.84). Catalysed by alcohol-forming fatty acyl-CoA reductase: 105792586, 105790010, 105797660, 105799568, 105799207, 105784829.
